Organism: Trifolium pratense
Source: MapMan bin assignment (PLAZA 5.0)

Genes assigned to this bin (4):
TPR.G35426, TPR.G12777, TPR.G38547, TPR.G12503

MapMan bin: RNA processing > RNA 3'-end processing > mRNA polyadenylation > poly(A) RNA polymerase activity > poly(A) RNA polymerase
Identifier: 16.3.1.1.1
Parent bin: RNA processing > RNA 3'-end processing > mRNA polyadenylation > poly(A) RNA polymerase activity
